# Nicotinate and nicotinamide metabolism - Desulfobacula toluolica
KEGG pathway dto00760
Organism: Desulfobacula toluolica (Prokaryotes > Bacteria > Thermodesulfobacteriota > Desulfobacula)
The steps and any description are KEGG's general ones. This genome's genes are matched to them by orthology.
Class: Metabolism > Metabolism of cofactors and vitamins

## NAD biosynthesis, aspartate => quinolinate => NAD (module M00115, complete in this genome)
(1) L-Aspartate => Iminoaspartate. L-Aspartate + Oxygen <=> Iminoaspartate + Hydrogen peroxide (R00481, EC 1.4.3.16). Catalysed by L-aspartate oxidase: nadB (TOL2_C37080).
(2) Iminoaspartate => Quinolinate. Quinolinate + 2 H2O + Orthophosphate <=> Iminoaspartate + Glycerone phosphate (R04292, EC 2.5.1.72). Catalysed by quinolinate synthase: nadA (TOL2_C03450).
(3) Quinolinate => Nicotinate D-ribonucleotide. Nicotinate D-ribonucleotide + Diphosphate + CO2 <=> Quinolinate + 5-Phospho-alpha-D-ribose 1-diphosphate (R03348, EC 2.4.2.19). Catalysed by nicotinate-nucleotide pyrophosphorylase (carboxylating): nadC (TOL2_C16520).
(4) Nicotinate D-ribonucleotide <=> Deamino-NAD+. ATP + Nicotinate D-ribonucleotide <=> Diphosphate + Deamino-NAD+ (R03005, EC 2.7.7.18). Catalysed by nicotinate-nucleotide adenylyltransferase: nadD (TOL2_C31210).
(5) Deamino-NAD+ => NAD+. ATP + Deamino-NAD+ + Ammonia <=> AMP + Diphosphate + NAD+ (R00189, EC 6.3.1.5). Catalysed by NAD+ synthase: nadE (TOL2_C38150).

## Further reactions
* (2R,3S)-2,3-Dimethylmalate <=> Propanoate + Pyruvate (R01355, EC 4.1.3.32). Catalysed by 2,3-dimethylmalate lyase: prpB (TOL2_C32170).
* Nicotinate D-ribonucleotide <=> Nicotinate. Nicotinate D-ribonucleotide + Diphosphate + ADP + Orthophosphate <=> Nicotinate + 5-Phospho-alpha-D-ribose 1-diphosphate + ATP + H2O + H+ (R01724, EC 6.3.4.21). Catalysed by nicotinate phosphoribosyltransferase: pncB (TOL2_C00230).
* Nicotinate D-ribonucleotide => Nicotinate D-ribonucleoside. Nicotinate D-ribonucleotide + H2O <=> Nicotinate D-ribonucleoside + Orthophosphate (R03346, EC 3.1.3.5). Catalysed by 5'/3'-nucleotidase: surE (TOL2_C13060).
* Nicotinate D-ribonucleoside <=> Nicotinate. Nicotinate D-ribonucleoside + Orthophosphate <=> Nicotinate + alpha-D-Ribose 1-phosphate + H+ (R02295, EC 2.4.2.1). Catalysed by purine-nucleoside phosphorylase: punA (TOL2_C38820).
* Nicotinamide => Nicotinate. Nicotinamide + H2O <=> Nicotinate + Ammonia (R01268, EC 3.5.1.19). Catalysed by nicotinamidase/pyrazinamidase: pncA (TOL2_C00240).
* Nicotinamide D-ribonucleotide <=> NAD+. ATP + Nicotinamide D-ribonucleotide <=> Diphosphate + NAD+ (R00137, EC 2.7.7.18). Catalysed by nicotinate-nucleotide adenylyltransferase: nadD.
* NAD+ => NADP+. ATP + NAD+ <=> ADP + NADP+ (R00104, EC 2.7.1.23). Catalysed by NAD+ kinase: ppnK (TOL2_C38870).
* NAD+ => Nicotinamide. NAD+ + Histone N6-acetyl-L-lysine + H2O <=> Nicotinamide + Histone-L-lysine + O-Acetyl-ADP-ribose + H+ (R10633, EC 2.3.1.286). Catalysed by NAD-dependent protein deacetylase/lipoamidase: npdA (TOL2_C31640).
* NAD+ => Nicotinamide. NAD+ + Protein N6-acetyl-L-lysine + H2O <=> Nicotinamide + Protein lysine + O-Acetyl-ADP-ribose + H+ (R10634, EC 2.3.1.286). Catalysed by NAD-dependent protein deacetylase/lipoamidase: npdA.
* Nicotinamide D-ribonucleotide => Nicotinamide-beta-riboside. Nicotinamide D-ribonucleotide + H2O <=> Nicotinamide-beta-riboside + Orthophosphate (R02323, EC 3.1.3.5). Catalysed by 5'/3'-nucleotidase: surE.
* Nicotinamide-beta-riboside <=> Nicotinamide. Nicotinamide-beta-riboside + Orthophosphate <=> Nicotinamide + alpha-D-Ribose 1-phosphate (R02294, EC 2.4.2.1). Catalysed by purine-nucleoside phosphorylase: punA.

## Modules complete in this genome
* NAD biosynthesis, aspartate => quinolinate => NAD (M00115)
